A KEGG organism pathway
Organism: Micromonospora tulbaghiae (Prokaryotes > Bacteria > Actinomycetota > Micromonospora)
Derived from the reference map by orthology, which does not show that the pathway is active here.

[Reactions]
- Formamide => Ammonia. Formamide + H2O <=> Formate + Ammonia (R00524, EC 3.5.1.49). Catalysed by formamidase: CSH63_15220.
- L-Asparagine => L-Aspartate. L-Asparagine + H2O <=> L-Aspartate + Ammonia (R00485, EC 3.5.1.1). Catalysed by L-asparaginase: CSH63_23900.
- 3-Cyano-L-alanine => gamma-Glutamyl-beta-cyanoalanine. 3-Cyano-L-alanine + L-Glutamate <=> gamma-Glutamyl-beta-cyanoalanine + H2O (R03970, EC 2.3.2.2). Catalysed by gamma-glutamyltranspeptidase / glutathione hydrolase: CSH63_09650.
- 3-Aminopropiononitrile => gamma-Glutamyl-beta-aminopropiononitrile. 3-Aminopropiononitrile + L-Glutamate <=> gamma-Glutamyl-beta-aminopropiononitrile + H2O (R03971, EC 2.3.2.2). Catalysed by gamma-glutamyltranspeptidase / glutathione hydrolase: CSH63_09650.
- Dhurrin => (S)-4-Hydroxymandelonitrile. Dhurrin + H2O <=> (S)-4-Hydroxymandelonitrile + beta-D-Glucose (R10035, EC 3.2.1.21). Catalysed by beta-glucosidase: CSH63_09395; beta-glucosidase: CSH63_01000, CSH63_03810, CSH63_09625, CSH63_15925, CSH63_28890.
- Glycine <=> L-Serine. 5,10-Methylenetetrahydrofolate + Glycine + H2O <=> Tetrahydrofolate + L-Serine (R00945, EC 2.1.2.1). Catalysed by glycine hydroxymethyltransferase: CSH63_05540, CSH63_07720.
- Prunasin => Mandelonitrile. Prunasin + H2O <=> Mandelonitrile + D-Glucose (R02558, EC 3.2.1.21). Catalysed by beta-glucosidase: CSH63_09395; beta-glucosidase: CSH63_01000, CSH63_03810, CSH63_09625, CSH63_15925, CSH63_28890.
- Amygdalin => Prunasin. Prunasin + D-Glucose <=> Amygdalin + H2O (R02985, EC 3.2.1.21). Catalysed by beta-glucosidase: CSH63_09395; beta-glucosidase: CSH63_01000, CSH63_03810, CSH63_09625, CSH63_15925, CSH63_28890.
- Lotaustralin => (2R)-2-Hydroxy-2-methylbutanenitrile. Lotaustralin + H2O <=> (2R)-2-Hydroxy-2-methylbutanenitrile + beta-D-Glucose (R10039, EC 3.2.1.21). Catalysed by beta-glucosidase: CSH63_09395; beta-glucosidase: CSH63_01000, CSH63_03810, CSH63_09625, CSH63_15925, CSH63_28890.
- Linamarin => Acetone cyanohydrin. Linamarin + H2O <=> Acetone cyanohydrin + beta-D-Glucose (R10040, EC 3.2.1.21). Catalysed by beta-glucosidase: CSH63_09395; beta-glucosidase: CSH63_01000, CSH63_03810, CSH63_09625, CSH63_15925, CSH63_28890.

This pathway is Cyanoamino acid metabolism - Micromonospora tulbaghiae.
KEGG pathway mtua00460
Class: Metabolism > Metabolism of other amino acids
